L-tryptophan biosynthesis in Lacibacter cauensis

Class: Amino-acid biosynthesis. Proteins placed by automatic annotation (unreviewed entries).

Sub-pathway: L-tryptophan from chorismate
Step 2 of 5: anthranilate phosphoribosyltransferase (EC 2.4.2.18). Genes: trpD (IQ13_3357, A0A562SHU2)
  N-(5-phospho-beta-D-ribosyl)anthranilate + diphosphate = 5-phospho-alpha-D-ribose 1-diphosphate + anthranilate [RHEA:11768]
Step 3 of 5: phosphoribosylanthranilate isomerase (EC 5.3.1.24). Genes: trpF (IQ13_3360, A0A562SHE3), trpF (IQ13_3359, A0A562SIY0)
  N-(5-phospho-beta-D-ribosyl)anthranilate = 1-(2-carboxyphenylamino)-1-deoxy-D-ribulose 5-phosphate [RHEA:21540]
Step 4 of 5: indole-3-glycerol-phosphate synthase (EC 4.1.1.48). Genes: trpC (IQ13_3358, A0A562SHD9)
  1-(2-carboxyphenylamino)-1-deoxy-D-ribulose 5-phosphate + H(+) = (1S,2R)-1-C-(indol-3-yl)glycerol 3-phosphate + CO2 + H2O [RHEA:23476]
Step 5 of 5: tryptophan synthase (EC 4.2.1.20). Genes: trpB (IQ13_3362, A0A562SI15), trpA (IQ13_3363, A0A562SIE3)
  (1S,2R)-1-C-(indol-3-yl)glycerol 3-phosphate + L-serine = D-glyceraldehyde 3-phosphate + L-tryptophan + H2O [RHEA:10532]
